Phosphonate and phosphinate metabolism - Pyrus communis (pear)
KEGG pathway pcox00440
Organism: Pyrus communis (pear) (Eukaryotes > Plants > Eudicots > Rose family)
The steps and any description are KEGG's general ones. This genome's genes are matched to them by orthology.
Only part of this genome's gene assignments is listed here.
Class: Metabolism > Metabolism of other amino acids

## Reactions
* 2-Aminoethylphosphonate => CMP-2-aminoethylphosphonate. CTP + 2-Aminoethylphosphonate <=> Diphosphate + CMP-2-aminoethylphosphonate (R04247, EC 2.7.7.14). Catalysed by ethanolamine-phosphate cytidylyltransferase: 137745081.
* CMP-2-aminoethylphosphonate => Diacylglyceryl-2-aminoethylphosphonate. CMP-2-aminoethylphosphonate + 1,2-Diacyl-sn-glycerol <=> CMP + Diacylglyceryl-2-aminoethylphosphonate (R04920, EC 2.7.8.1). Catalysed by ethanolaminephosphotransferase: 137715130.
* N-Trimethyl-2-aminoethylphosphonate => CMP-N-trimethyl-2-aminoethylphosphonate. CTP + N-Trimethyl-2-aminoethylphosphonate <=> Diphosphate + CMP-N-trimethyl-2-aminoethylphosphonate (R02590, EC 2.7.7.15). Catalysed by choline-phosphate cytidylyltransferase: 137726564, 137729795, 137739634.
